# Vesicle trafficking > Golgi-ER retrograde trafficking > vesicle tethering > COG tethering complex > component COG2

Organism: Oryza sativa Kitaake
Source: MapMan bin assignment (PLAZA 5.0)

Genes assigned to this bin (1):
- OsKitaake03g414700

Identifier: 22.2.3.1.2
Parent bin: Vesicle trafficking > Golgi-ER retrograde trafficking > vesicle tethering > COG tethering complex
